Protein processing in endoplasmic reticulum - Homarus americanus (American lobster)
KEGG pathway hame04141
Organism: Homarus americanus (American lobster) (Eukaryotes > Animals > other Arthropods > Crustaceans)
Genes are placed on KEGG's reference pathway by orthology. The organism may not use every step.
Class: Genetic Information Processing > Folding, sorting and degradation

The endoplasmic reticulum (ER) is a subcellular organelle where proteins are folded with the help of lumenal chaperones. Newly synthesized peptides enter the ER via the sec61 pore and are glycosylated. Correctly folded proteins are packaged into transport vesicles that shuttle them to the Golgi complex. Misfolded proteins are retained within the ER lumen in complex with molecular chaperones. Proteins that are terminally misfolded bind to BiP and are directed toward degradation through the proteasome in a process called ER-associated degradation (ERAD). Accumulation of misfolded proteins in the ER causes ER stress and activates a signaling pathway called the unfolded protein response (UPR). In certain severe situations, however, the protective mechanisms activated by the UPR are not sufficient to restore normal ER function and cells die by apoptosis.

Interactions and regulation (reference wiring, genes placed by orthology)
- Key: -> activation, -| inhibition, => induced expression, =| repressed expression, --- binding, -+- dissociation, ..> indirect effect, -/- lost interaction, ... state change.
- Sec13/121867465 [SEC31] --- Sec23/Sec24AB/Sec24CD; Sar1
- 121855534 [PREB] -> Sar1
- Ero1L -> Pdi group (Pdi, CaBP1, prtp, 121878073 [PDIA4])
- 121863803 [BCAP31] --- the complex of l(1)G0320 group (l(1)G0320, SsRbeta, Tapdelta, 121873459 [SSR3]) + Sec61alpha/Sec61beta
- p47 group (p47, 121870373 [UBXN1_4], 121875935 [UBXN1_4], 121863793 [UBXN6], 121872320 [UBXN6]) --- TER94/121856978 [VCP]
- Npl4 --- TER94/121856978 [VCP]; Ufd1-like
- 121876835 [EIF2AK3] -> eIF2alpha (phosphorylation)
- wfs1 -| Atf6
- Ire1 -> 121856604 [XBP1]
- Ask1 -> 121862490 [MAP2K7]
- 121862490 [MAP2K7] -> bsk

Genes
- Sec61alpha (121869536): protein transport protein Sec61 subunit alpha [K10956]
- Sec61beta (121862287): protein transport protein Sec61 subunit beta-like [K09481]
- Trp1 (121876221): translocation protein SEC62-like isoform X1 [K12275]
- Sec63 (121878784): translocation protein SEC63 homolog isoform X1 [K09540]
- 121871088: dolichyl-diphosphooligosaccharide--protein glycosyltransferase subunit 1-like [K12666]
- OstDelta (121857890): dolichyl-diphosphooligosaccharide--protein glycosyltransferase subunit 2-like isoform X1 [K12667]
- Dad1 (121867687): dolichyl-diphosphooligosaccharide--protein glycosyltransferase subunit DAD1-like [K12668]
- Ost48 (121870020): dolichyl-diphosphooligosaccharide--protein glycosyltransferase 48 kDa subunit-like [K12670]
- Stt3B (121854282): dolichyl-diphosphooligosaccharide--protein glycosyltransferase subunit STT3B-like isoform X1 [K07151; EC 2.4.99.18]
- Stt3A (121865458): dolichyl-diphosphooligosaccharide--protein glycosyltransferase subunit STT3A-like [K07151; EC 2.4.99.18]
- Ostgamma (121862258): tumor suppressor candidate 3-like [K19478]
- 121869654: oligosaccharyltransferase complex subunit OSTC-like [K26501]
- 121879292: keratinocyte-associated protein 2-like isoform X1 [K28202]
- GCS1 (121873302): mannosyl-oligosaccharide glucosidase-like [K01228; EC 3.2.1.106]
- 121856093: kinectin-like isoform X1 [K14000]
- Sil1 (121867252): nucleotide exchange factor SIL1-like isoform X1 [K14001]
- Grp170 (121874446): hypoxia up-regulated protein 1-like [K09486]
- Hsc70-3 (121860618): endoplasmic reticulum chaperone BiP [K09490; EC 5.6.1.10]
- shv (121863846): dnaJ homolog shv-like [K09517]
- 121860778: dnaJ homolog subfamily C member 1-like [K09521]
- P58IPK (121864259): dnaJ homolog subfamily C member 3-like [K09523]
- 121865003: dnaJ homolog subfamily C member 10-like [K09530; EC 1.8.4.-]
- Gp93 (121860913): endoplasmin-like isoform X1 [K09487]
- GCS2alpha (121854695): neutral alpha-glucosidase AB-like [K05546; EC 3.2.1.207]
- GCS2beta (121860181): glucosidase 2 subunit beta-like isoform X1 [K08288]
- 121856035: calnexin-like [K08054]
- 121867455: protein disulfide-isomerase A3-like [K08056; EC 5.3.4.1]
- 121872010: calreticulin-like [K08057]
- alpha-Man-Ia (121871902): mannosyl-oligosaccharide alpha-1,2-mannosidase IA-like [K01230; EC 3.2.1.113]
- 121860164: LOW QUALITY PROTEIN: endoplasmic reticulum mannosyl-oligosaccharide 1,2-alpha-mannosidase-like [K23741; EC 3.2.1.209]
- 121875029: LOW QUALITY PROTEIN: endoplasmic reticulum mannosyl-oligosaccharide 1,2-alpha-mannosidase-like [K23741; EC 3.2.1.209]
- 121867502: vesicular integral-membrane protein VIP36-like isoform X1 [K10082]
- ergic53 (121868403): protein ERGIC-53-like isoform X1 [K10080]
- 121855534: prolactin regulatory element-binding protein-like [K14003]
- Sar1 (121858738): GTP-binding protein SAR1b-like [K07953; EC 3.6.5.-]
- Sec13 (121865070): protein SEC13 homolog [K14004]
- 121867465: protein transport protein Sec31A-like isoform X1 [K14005]
- Sec23 (121860582): protein transport protein Sec23A-like isoform X1 [K14006]
- Sec24AB (121858082): protein transport protein Sec24B-like [K14007]
- Sec24CD (121868828): protein transport protein Sec24D-like isoform X1 [K14007]
- Uggt (121865891): UDP-glucose:glycoprotein glucosyltransferase 1-like isoform X1 [K11718; EC 2.4.1.-]
- 121879423: ER degradation-enhancing alpha-mannosidase-like protein 1 [K10084]
- 121870684: ER degradation-enhancing alpha-mannosidase-like protein 2 [K10085]
- Edem2 (121866687): ER degradation-enhancing alpha-mannosidase-like protein 3 isoform X1 [K10086]
- Pdi (121854087): protein disulfide-isomerase-like isoform X1 [K09580; EC 5.3.4.1]
- 121878073: protein disulfide-isomerase A4-like [K09582; EC 5.3.4.1]
- CaBP1 (121866684): protein disulfide-isomerase A6 homolog [K09584; EC 5.3.4.1]
- prtp (121861379): thioredoxin domain-containing protein 5 homolog [K13984; EC 5.3.4.1]
- Ero1L (121862925): ero1-like protein isoform X1 [K10950; EC 1.8.4.-]
- 121858334: FK506-binding protein 5-like [K10088]
- 121879766: endoplasmic reticulum lectin 1-like [K14008]
- l(1)G0320 (121869945): translocon-associated protein subunit alpha-like [K13249]
- SsRbeta (121860340): translocon-associated protein subunit beta-like [K13250]
- 121873459: translocon-associated protein subunit gamma-like [K13251]
- Tapdelta (121868144): translocon-associated protein subunit delta-like [K04571]
- 121863803: B-cell receptor-associated protein 31-like [K14009]
- TRAM (121875307): translocating chain-associated membrane protein 1-like isoform X1 [K14010]
- Der-1 (121856626): derlin-1-like [K11519]
- Der-2 (121872746): derlin-2-like isoform X1 [K13989]
- 121870373: UBX domain-containing protein 1-like isoform X1 [K24348]
- 121875935: UBX domain-containing protein 4-like [K24348]
- 121863793: UBX domain-containing protein 6-like [K14011]
- 121872320: UBX domain-containing protein 6-like [K14011]
- p47 (121854780): NSFL1 cofactor p47-like [K14012]
- 121856978: peroxisome biogenesis factor 1-like isoform X1 [K13525]
- TER94 (121869010): transitional endoplasmic reticulum ATPase [K13525]
- Npl4 (121856168): nuclear protein localization protein 4 homolog [K14015]
- Ufd1-like (121877190): ubiquitin recognition factor in ER-associated degradation protein 1-like [K14016]
- 121855754: heat shock 70 kDa protein 1-like [K03283]
- 121855757: heat shock 70 kDa protein-like [K03283]
- 121855758: heat shock 70 kDa protein 1-like [K03283]
- 121862092: heat shock cognate 70 kDa protein [K03283]
- 121863075: heat shock 70 kDa protein cognate 4-like [K03283]
- 121870242: heat shock 70 kDa protein cognate 4-like [K03283]
- 121870243: heat shock 70 kDa protein cognate 4-like [K03283]
- 121879389: heat shock cognate 71 kDa protein-like [K03283]
- Droj2 (121858298): dnaJ homolog subfamily A member 1-like isoform X1 [K09502]
- 121867731: dnaJ homolog subfamily A member 1-like [K09502]
- 121875628: dnaJ homolog subfamily A member 2-like [K09503]
- 121858494: dnaJ homolog subfamily B member 12-like [K09518]
- Csp (121864252): dnaJ homolog subfamily C member 5-like isoform X1 [K09525]
- Hsp83 (121867741): heat shock protein HSP 90-alpha-like [K04079]
- 121868431: uncharacterized protein LOC121868431 isoform X1 [K09555]
- 121853291: hsp70-binding protein 1-like isoform X1 [K09562]
- 121861438: alpha-crystallin B chain-like [K09542]
- 121875509: protein lethal(2)essential for life-like [K09542]
- 121871880: LOW QUALITY PROTEIN: ubiquitin thioesterase OTU1-like [K13719; EC 3.1.2.-]
- Plap (121859449): phospholipase A-2-activating protein-like [K14018]
- 121879367: UV excision repair protein RAD23 homolog B-like isoform X1 [K10839]
- Ubqn (121856221): ubiquilin-1-like isoform X1 [K04523]
- Pngl (121870879): LOW QUALITY PROTEIN: peptide-N(4)-(N-acetyl-beta-glucosaminyl)asparagine amidase-like [K01456; EC 3.5.1.52]
- 121875292: ataxin-3-like isoform X1 [K11863; EC 3.4.22.-]
- Ube4B (121877895): ubiquitin conjugation factor E4 B-like isoform X1 [K10597; EC 2.3.2.27]
- 121876835: eukaryotic translation initiation factor 2-alpha kinase-like isoform X1 [K08860; EC 2.7.11.1]
- eIF2alpha (121864983): eukaryotic translation initiation factor 2 subunit 1-like [K03237]
- Atf6 (121875869): cyclic AMP-dependent transcription factor ATF-6 alpha-like isoform X1 [K09054]
- wfs1 (121874386): LOW QUALITY PROTEIN: wolframin-like [K14020]
- S1P (121868536): membrane-bound transcription factor site-1 protease-like [K08653; EC 3.4.21.112]
- S2P (121869180): membrane-bound transcription factor site-2 protease-like isoform X1 [K07765; EC 3.4.24.85]
- 121856604: LOW QUALITY PROTEIN: uncharacterized protein LOC121856604 [K09027]
- Ire1 (121856048): serine/threonine-protein kinase/endoribonuclease IRE1-like isoform X1 [K08852; EC 2.7.11.1, 3.1.26.-]
- Ask1 (121859293): mitogen-activated protein kinase kinase kinase 15-like isoform X1 [K04426; EC 2.7.11.25]
- 121862490: LOW QUALITY PROTEIN: dual specificity mitogen-activated protein kinase kinase 7-like [K04431; EC 2.7.12.2]
- bsk (121868437): stress-activated protein kinase JNK-like isoform X1 [K04440; EC 2.7.11.24]
- 121869501: E3 ubiquitin-protein ligase MARCHF6-like [K10661; EC 2.3.2.27]
- 121853460: ubiquitin-conjugating enzyme E2 J1-like [K10578; EC 2.3.2.23]
- 121855454: ubiquitin-conjugating enzyme E2 J2-like [K04554; EC 2.3.2.23]
- Ube2g1 (121876677): ubiquitin-conjugating enzyme E2 G1-like [K10575; EC 2.3.2.23]
- Ubc7 (121877847): ubiquitin-conjugating enzyme E2 G2 [K04555; EC 2.3.2.23]
- 121880058: LOW QUALITY PROTEIN: E3 ubiquitin-protein ligase synoviolin A-like [K10601; EC 2.3.2.27]
- 121880138: E3 ubiquitin-protein ligase synoviolin B-like [K10601; EC 2.3.2.27]
- 121868399: E3 ubiquitin-protein ligase RNF185-like [K10666; EC 2.3.2.27]
- 121857788: selenoprotein S A-like [K14025]
- 121858007: protein sel-1 homolog 2-like [K14026]
- 121873512: protein sel-1 homolog 1-like isoform X1 [K14026]
- 121855459: E3 ubiquitin-protein ligase AMFR-like isoform X1 [K10636; EC 2.3.2.36]
- STUB1 (121859598): LOW QUALITY PROTEIN: E3 ubiquitin-protein ligase CHIP-like [K09561; EC 2.3.2.27]
- 121875182: ubiquitin-conjugating enzyme E2 D3-like [K06689; EC 2.3.2.23]
- 121875185: ubiquitin-conjugating enzyme E2-17 kDa-like [K06689; EC 2.3.2.23]
- eff (121880349): ubiquitin-conjugating enzyme E2-17 kDa [K06689; EC 2.3.2.23]
- park (121876088): LOW QUALITY PROTEIN: E3 ubiquitin-protein ligase parkin-like [K04556; EC 2.3.2.31]
- Roc1a (121862336): RING-box protein 1A [K03868; EC 2.3.2.32]
- Cul1 (121860947): cullin-1-like [K03347]
- 121872928: S-phase kinase-associated protein 1 [K03094]
- 121859527: F-box only protein 44-like isoform X1 [K10100]
